# Cell cycle organisation > mitosis and meiosis > metaphase to anaphase transition > Anaphase-Promoting Complex/Cyclosome (APC/C)-dependent ubiquitination > APC/C E3 ubiquitin protein ligase complex > arc lamp subcomplex > component APC6

Organism: Olea europaea
Source: MapMan bin assignment (PLAZA 5.0)

Genes assigned to this bin (1):
- Oeu005379.1

Identifier: 13.3.3.1.1.2.2
Parent bin: Cell cycle organisation > mitosis and meiosis > metaphase to anaphase transition > Anaphase-Promoting Complex/Cyclosome (APC/C)-dependent ubiquitination > APC/C E3 ubiquitin protein ligase complex > arc lamp subcomplex
